5-methoxycarbonylmethyl-2-thiouridine-tRNA biosynthesis in Rhizoctonia solani 123E

Class: tRNA modification. Proteins placed by automatic annotation (unreviewed entries).

Member: tRNA carboxymethyluridine synthase (EC 2.3.1.311). Genes: V565_006400 (A0A074SZR1)
  uridine(34) in tRNA + acetyl-CoA + S-adenosyl-L-methionine + H2O = 5-(carboxymethyl)uridine(34) in tRNA + 5'-deoxyadenosine + L-methionine + CoA + 2 H(+) [RHEA:61020]
Other members. Genes: URM1 (V565_177320, A0A074RIF6), V565_128660 (A0A074RUI7), NCS2 (V565_096650, A0A074RWD5), V565_111240 (A0A074RWE2), V565_096450 (A0A074RWE5), V565_087080 (A0A074RXL7), NCS6 (V565_078750, A0A074S0R8), V565_164490 (A0A074SB02)
